Pathway: Citrate cycle (TCA cycle) - Cytobacillus firmus
KEGG pathway cfir00020
Organism: Cytobacillus firmus (Prokaryotes > Bacteria > Bacilli > Cytobacillus)
Genes are placed on KEGG's reference pathway by orthology. The organism may not use every step.
Class: Metabolism > Carbohydrate metabolism

The citrate cycle (TCA cycle, Krebs cycle) is an important aerobic pathway for the final steps of the oxidation of carbohydrates and fatty acids. The cycle starts with acetyl-CoA, the activated form of acetate, derived from glycolysis and pyruvate oxidation for carbohydrates and from beta oxidation of fatty acids. The two-carbon acetyl group in acetyl-CoA is transferred to the four-carbon compound of oxaloacetate to form the six-carbon compound of citrate. In a series of reactions two carbons in citrate are oxidized to CO2 and the reaction pathway supplies NADH for use in the oxidative phosphorylation and other metabolic processes. The pathway also supplies important precursor metabolites including 2-oxoglutarate. At the end of the cycle the remaining four-carbon part is transformed back to oxaloacetate. According to the genome sequence data, many organisms seem to lack genes for the full cycle, but contain genes for specific segments.

Citrate cycle (TCA cycle, Krebs cycle) (module M00009, complete in this genome):
1) Acetyl-CoA + Oxaloacetate <=> Citrate. Citrate + CoA <=> Acetyl-CoA + H2O + Oxaloacetate (R00351, EC 2.3.3.1, 2.3.3.5). Catalysed by citrate synthase: citZ (NAF01_19935).
2) Citrate <=> Isocitrate. Citrate <=> cis-Aconitate + H2O (R01325, EC 4.2.1.3). Catalysed by aconitate hydratase: acnA (NAF01_10925). Then: Isocitrate <=> cis-Aconitate + H2O (R01900, EC 4.2.1.3). Catalysed by aconitate hydratase: acnA. Alternatively: Citrate <=> Isocitrate (R01324, EC 4.2.1.3). Catalysed by aconitate hydratase: acnA.
3) Isocitrate => 2-Oxoglutarate. Isocitrate + NADP+ <=> Oxalosuccinate + NADPH + H+ (R01899, EC 1.1.1.42). Catalysed by isocitrate dehydrogenase: icd (NAF01_19930). Then: Oxalosuccinate <=> 2-Oxoglutarate + CO2 (R00268, EC 1.1.1.42). Catalysed by isocitrate dehydrogenase: icd. Alternatively: Isocitrate + NADP+ <=> 2-Oxoglutarate + CO2 + NADPH + H+ (R00267, EC 1.1.1.42). Catalysed by isocitrate dehydrogenase: icd.
4) 2-Oxoglutarate + Enzyme N6-(lipoyl)lysine => [Dihydrolipoyllysine-residue succinyltransferase] S-succinyldihydrolipoyllysine. 2-Oxoglutarate + Thiamin diphosphate <=> 3-Carboxy-1-hydroxypropyl-ThPP + CO2 (R00621, EC 1.2.4.2). Catalysed by 2-oxoglutarate dehydrogenase E1 component: NAF01_11740. Then: 3-Carboxy-1-hydroxypropyl-ThPP + Enzyme N6-(lipoyl)lysine <=> [Dihydrolipoyllysine-residue succinyltransferase] S-succinyldihydrolipoyllysine + Thiamin diphosphate (R03316, EC 1.2.4.2). Catalysed by 2-oxoglutarate dehydrogenase E1 component: NAF01_11740. Alternatively: 2-Oxoglutarate + Enzyme N6-(lipoyl)lysine <=> [Dihydrolipoyllysine-residue succinyltransferase] S-succinyldihydrolipoyllysine + CO2 (R01700, EC 1.2.4.2). Catalysed by 2-oxoglutarate dehydrogenase E1 component: NAF01_11740.
5) [Dihydrolipoyllysine-residue succinyltransferase] S-succinyldihydrolipoyllysine <=> Succinyl-CoA + Enzyme N6-(dihydrolipoyl)lysine. Succinyl-CoA + Enzyme N6-(dihydrolipoyl)lysine <=> CoA + [Dihydrolipoyllysine-residue succinyltransferase] S-succinyldihydrolipoyllysine (R02570, EC 2.3.1.61). Catalysed by 2-oxoglutarate dehydrogenase E2 component (dihydrolipoamide succinyltransferase): odhB (NAF01_11735).
6) Enzyme N6-(dihydrolipoyl)lysine <=> Enzyme N6-(lipoyl)lysine. Enzyme N6-(dihydrolipoyl)lysine + NAD+ <=> Enzyme N6-(lipoyl)lysine + NADH + H+ (R07618, EC 1.8.1.4). Catalysed by dihydrolipoyl dehydrogenase: lpdA (NAF01_08320), lpdA (NAF01_10830), lpdA (NAF01_18200), lpdA (NAF01_23180).
* Alternative to steps 4-5: 2-Oxoglutarate <=> Succinyl-CoA. 2 Reduced ferredoxin + Succinyl-CoA + CO2 + 2 H+ <=> 2 Oxidized ferredoxin + 2-Oxoglutarate + CoA (R01197, EC 1.2.7.11, 1.2.7.3). Catalysed by 2-oxoglutarate/2-oxoacid ferredoxin oxidoreductase subunit alpha: NAF01_09605; 2-oxoglutarate/2-oxoacid ferredoxin oxidoreductase subunit beta: NAF01_09610.
7) Succinyl-CoA <=> Succinate. ATP + Succinate + CoA <=> ADP + Orthophosphate + Succinyl-CoA (R00405, EC 6.2.1.5). Catalysed by succinyl-CoA synthetase alpha subunit: sucD (NAF01_09140); succinyl-CoA synthetase beta subunit: sucC (NAF01_09135). Alternatively: Succinyl-CoA + Acetate <=> Acetyl-CoA + Succinate (R10343, EC 2.8.3.18). Catalysed by succinyl-CoA:acetate CoA-transferase: NAF01_04545.
8) Succinate <=> Fumarate. Quinone + Succinate <=> Hydroquinone + Fumarate (R02164, EC 1.3.5.1). Catalysed by succinate dehydrogenase flavoprotein subunit: sdhA (NAF01_19695); succinate dehydrogenase iron-sulfur subunit: sdhB (NAF01_19690); succinate dehydrogenase cytochrome b subunit: NAF01_19700.
9) Fumarate <=> (S)-Malate. (S)-Malate <=> Fumarate + H2O (R01082, EC 4.2.1.2). Catalysed by fumarate hydratase, class I: NAF01_05395; fumarate hydratase, class II: fumC (NAF01_06450).
10) (S)-Malate => Oxaloacetate. (S)-Malate + NAD+ <=> Oxaloacetate + NADH + H+ (R00342, EC 1.1.1.37). Catalysed by malate dehydrogenase: mdh (NAF01_12655), mdh (NAF01_19925). Alternatively: (S)-Malate + Quinone <=> Oxaloacetate + Hydroquinone (R00361, EC 1.1.5.4). Catalysed by malate dehydrogenase (quinone): NAF01_24490.

Pyruvate oxidation, pyruvate => acetyl-CoA (module M00307, complete in this genome):
1) Pyruvate + Thiamin diphosphate => 2-(alpha-Hydroxyethyl)thiamine diphosphate. Pyruvate + Thiamin diphosphate <=> 2-(alpha-Hydroxyethyl)thiamine diphosphate + CO2 (R00014, EC 1.2.4.1). Catalysed by pyruvate dehydrogenase E1 component subunit alpha: pdhA (NAF01_08305); pyruvate dehydrogenase E1 component subunit beta: NAF01_08310.
2) 2-(alpha-Hydroxyethyl)thiamine diphosphate + Enzyme N6-(lipoyl)lysine <=> [Dihydrolipoyllysine-residue acetyltransferase] S-acetyldihydrolipoyllysine + Thiamin diphosphate (R03270, EC 1.2.4.1). Catalysed by pyruvate dehydrogenase E1 component subunit alpha: pdhA; pyruvate dehydrogenase E1 component subunit beta: NAF01_08310.
3) [Dihydrolipoyllysine-residue acetyltransferase] S-acetyldihydrolipoyllysine <=> Acetyl-CoA + Enzyme N6-(dihydrolipoyl)lysine. Acetyl-CoA + Enzyme N6-(dihydrolipoyl)lysine <=> CoA + [Dihydrolipoyllysine-residue acetyltransferase] S-acetyldihydrolipoyllysine (R02569, EC 2.3.1.12). Catalysed by pyruvate dehydrogenase E2 component (dihydrolipoyllysine-residue acetyltransferase): NAF01_08315, NAF01_23185.
* Alternative to steps 1-3: Pyruvate => Acetyl-CoA. Pyruvate + CoA + NAD+ <=> Acetyl-CoA + CO2 + NADH + H+ (R00209, EC 1.2.1.104). Catalysed by pyruvate dehydrogenase E1 component subunit alpha: pdhA; pyruvate dehydrogenase E1 component subunit beta: NAF01_08310; dihydrolipoyl dehydrogenase: lpdA; pyruvate dehydrogenase E2 component (dihydrolipoyllysine-residue acetyltransferase): NAF01_08315, NAF01_23185. Alternatively: 2 Reduced ferredoxin + Acetyl-CoA + CO2 + 2 H+ <=> 2 Oxidized ferredoxin + Pyruvate + CoA (R01196, EC 1.2.7.11). Catalysed by 2-oxoglutarate/2-oxoacid ferredoxin oxidoreductase subunit alpha: NAF01_09605; 2-oxoglutarate/2-oxoacid ferredoxin oxidoreductase subunit beta: NAF01_09610.
4) Enzyme N6-(dihydrolipoyl)lysine <=> Enzyme N6-(lipoyl)lysine. Reaction R07618 (lpdA), as in step 6 of module M00009.

Further reactions:
* Oxaloacetate => Phosphoenolpyruvate. ATP + Oxaloacetate <=> ADP + Phosphoenolpyruvate + CO2 (R00341, EC 4.1.1.49). Catalysed by phosphoenolpyruvate carboxykinase (ATP): pckA (NAF01_20505).
* Pyruvate => Oxaloacetate. ATP + Pyruvate + HCO3- <=> ADP + Orthophosphate + Oxaloacetate (R00344, EC 6.4.1.1). Catalysed by pyruvate carboxylase: pyc (NAF01_08450).

Compounds on the reference map, across all species:
Pyruvate; Acetyl-CoA; 2-Oxoglutarate; Oxaloacetate; Succinate; Thiamin diphosphate; Phosphoenolpyruvate; Succinyl-CoA; Fumarate; (S)-Malate; Citrate; Isocitrate; cis-Aconitate; 2-(alpha-Hydroxyethyl)thiamine diphosphate; Oxalosuccinate; 3-Carboxy-1-hydroxypropyl-ThPP; Enzyme N6-(lipoyl)lysine; Enzyme N6-(dihydrolipoyl)lysine; [Dihydrolipoyllysine-residue succinyltransferase] S-succinyldihydrolipoyllysine; [Dihydrolipoyllysine-residue acetyltransferase] S-acetyldihydrolipoyllysine

Modules complete in this genome:
* Citrate cycle, first carbon oxidation, oxaloacetate => 2-oxoglutarate (M00010)
* Citrate cycle, second carbon oxidation, 2-oxoglutarate => oxaloacetate (M00011)
* Gluconeogenesis, oxaloacetate => fructose-6P (M00003)
* Citrate cycle (TCA cycle, Krebs cycle) (M00009)
* Pyruvate oxidation, pyruvate => acetyl-CoA (M00307)

Related pathways:
* Glycolysis / Gluconeogenesis; Ascorbate and aldarate metabolism; Fatty acid biosynthesis; Fatty acid degradation; Oxidative phosphorylation; Arginine biosynthesis; Alanine, aspartate and glutamate metabolism; Valine, leucine and isoleucine degradation; Tyrosine metabolism; D-Amino acid metabolism; Glyoxylate and dicarboxylate metabolism
